Notch1
Organism: Rattus norvegicus (translated from human by orthology)
Evidence: text mining, prediction, high-throughput screens or automatic expansion of pathway diagrams; not curated as such by hand
Identifier: Q07008
Protein name: Neurogenic locus notch homolog protein 1

Text-mined or predicted regulation:
- Rbpj induces transcription of Notch1 [ExTRI; PMID 11404076, 12700242, 22143792, 24113181]
- A6JC71 represses transcription of Notch1 [GEREDB; PMID 12900443, 15902259, 17306789]
- D4A1T1 induces transcription of Notch1 [ExTRI; PMID 19103190, 23566955, 24113181]
- A0A0G2JSI8 induces transcription of Notch1 [ExTRI; PMID 22347519, 23145211]
- Tp63 (Tumor protein 63) induces transcription of Notch1 [ExTRI; PMID 20442293, 20950370]
- A0A8I5ZRK0 induces transcription of Notch1 [ExTRI; PMID 19098907]
- A0A8I6G403 induces transcription of Notch1 [ExTRI; PMID 18430783]
- A6HDD5 induces transcription of Notch1 [ExTRI; PMID 18832173]
- A6I0N3 induces transcription of Notch1 [ExTRI, ReMap, DoRothEA confidence D; PMID 21280156]
- A6IHU9 induces transcription of Notch1 [GEREDB; PMID 19736324]
- A6J730 induces transcription of Notch1 [ExTRI; PMID 22110129]
- A6JLE7 induces transcription of Notch1 [ExTRI; PMID 17510983]
- Crem induces transcription of Notch1 [ExTRI, IntAct, DoRothEA confidence D; PMID 23124208]
- Egr3 (Early growth response protein 3) induces transcription of Notch1 [ExTRI; PMID 24743148]
- Eomes induces transcription of Notch1 [ExTRI; PMID 24338897]
- Ezh2 induces transcription of Notch1 [ExTRI; PMID 24516139]
- Gata3 induces transcription of Notch1 [ExTRI, PAZAR, DoRothEA confidence D; PMID 24301524]
- Hes5 (Transcription factor HES-5) represses transcription of Notch1 [ExTRI; PMID 20161710]
- Hr induces transcription of Notch1 [ExTRI; PMID 11376147]
- Id2 (DNA-binding protein inhibitor ID-2) induces transcription of Notch1 [ExTRI; PMID 20607863]
- Id3 (DNA-binding protein inhibitor ID-3) induces transcription of Notch1 [ExTRI; PMID 19605688]
- Irf3 induces transcription of Notch1 [ExTRI; PMID 16618808]
- Ncor1 induces transcription of Notch1 [ExTRI; PMID 18829436]
- Neurod1 (Neurogenic differentiation factor 1) induces transcription of Notch1 [ExTRI; PMID 22525134]
- Nfe2l2 (Nuclear factor erythroid 2-related factor 2) induces transcription of Notch1 [ExTRI; PMID 20628156]
- Nfya induces transcription of Notch1 [GEREDB; PMID 16081537]
- Nrg1 induces transcription of Notch1 [ExTRI; PMID 22249266]
- Pax5 represses transcription of Notch1 [GEREDB; PMID 12479824]
- Pax6 (Paired box protein Pax-6) induces transcription of Notch1 [ExTRI; PMID 22525134]
- Pax7 induces transcription of Notch1 [ExTRI; PMID 22493066]
- Pdx1 (Pancreas/duodenum homeobox protein 1) induces transcription of Notch1 [ExTRI; PMID 24705209]
- Prox1 induces transcription of Notch1 [ExTRI; PMID 21203589]
- Sp1 (Transcription factor Sp1) induces transcription of Notch1 [ExTRI; PMID 24301524]
- Sp3 induces transcription of Notch1 [ExTRI; PMID 20442780]
- Spi1 induces transcription of Notch1 [ExTRI, PAZAR, DoRothEA confidence D; PMID 18497996]
- Tal1 induces transcription of Notch1 [ARACNe-GTEx, ExTRI, PAZAR, DoRothEA confidence D; PMID 23857984]
- Zfx induces transcription of Notch1 [ExTRI; PMID 24485662]
- Transcription factors without a cited paper, each regulates transcription of Notch1: A0A8I5ZMQ8, A6KC47, E2f4, Egr1, Ets1, Fos, Foxa1, Gata2, Hnf4a, Mitf, Tfap2c [PAZAR, DoRothEA confidence D]; A6HRJ3, Foxp2, Hsf1, Kdm5b, Mbd2, Nr2f1, Srebf2, Thap1 [ReMap, DoRothEA confidence D]; Snai2 [HOCOMOCO, ReMap, DoRothEA confidence C]; Zbtb7a [ARACNe-GTEx, ReMap, DoRothEA confidence C]